Organism: Tarenaya hassleriana
Source: PlantRegMap
Method: promoter motif matches that lie in conserved elements or pass the FunTFBS conservation filter

Targets with a functional binding site (FunTFBS) (11):
LOC104825956, LOC104813837, LOC104808736, LOC104802377, LOC104825954, LOC104824328, LOC104804452, LOC104825720, LOC104825882, LOC104807473, LOC104809091

Targets with a motif in a conserved element (68):
LOC104798362 LOC104798597 LOC104798640 LOC104798756 LOC104799117 LOC104799252 LOC104800102 LOC104800521 LOC104800793 LOC104800819 LOC104801019 LOC104801667 LOC104801668 LOC104802266 LOC104802838 LOC104802906 LOC104803907 LOC104804195 LOC104804449 LOC104805198 LOC104805240 LOC104805241 LOC104805263 LOC104805944 LOC104806295
LOC104806304 LOC104806492 LOC104806519 LOC104806948 LOC104807131 LOC104808242 LOC104808905 LOC104809052 LOC104809572 LOC104810831 LOC104810902 LOC104812077 LOC104812420 LOC104812649 LOC104814032 LOC104814152 LOC104814491 LOC104815093 LOC104815436 LOC104815506 LOC104815667 LOC104816082 LOC104816108 LOC104818001 LOC104818776
LOC104818810 LOC104818908 LOC104818976 LOC104821096 LOC104821293 LOC104821735 LOC104821958 LOC104822058 LOC104822223 LOC104822741 LOC104822882 LOC104823285 LOC104823918 LOC104824048 LOC104824456 LOC104827155 LOC104827558 TRNAD-GUC

Regulon: LOC104825336 targets
Product: transcription factor WER-like
